EMBL GEMs Chromohalobacter salexigens DSM 3043: Glycolysis / Gluconeogenesis
Organism: Chromohalobacter salexigens DSM 3043
13 reactions and 23 genes.
The model file names no subsystems; reactions are grouped by the subsystem or pathway that their identifiers have in BiGG, VMH, KEGG or MetaCyc, so a group may be only a fragment of its pathway.

1. Alcohol dehydrogenase (ethanol, NADP), EC 1.1.1.1, 1.1.1.184, 1.1.1.2
   Ethanol + NADP+ <-> Acetaldehyde + H+ + NADPH  (cytosol)
   Genes: fdhA or CSAL_RS04255

2. Enolase, EC 4.2.1.11
   D-Glycerate 2-phosphate <-> H2O + Phosphoenolpyruvate  (cytosol)
   Genes: eno

3. Pyruvate kinase, EC 2.7.1.40
   ADP + H+ + Phosphoenolpyruvate -> ATP + Pyruvate  (cytosol)
   Genes: pyk or fabF

4. Pyruvate dehydrogenase, EC 2.3.1.12
   CoA + NAD+ + Pyruvate -> Acetyl-CoA + CO2 + NADH  (cytosol)
   Genes: (aceE and aceF and lpdA) or (aceE and aceF and CSAL_RS16310)

5. Phosphoenolpyruvate synthase, EC 2.7.9.2
   ATP + H2O + Pyruvate -> AMP + 2 H+ + Phosphoenolpyruvate + Phosphate  (cytosol)
   Genes: ppsA

6. Fructose-bisphosphate aldolase, EC 4.1.2.13
   D-Fructose 1,6-bisphosphate <-> Dihydroxyacetone phosphate + Glyceraldehyde 3-phosphate  (cytosol)
   Genes: fba or CSAL_RS01880

7. Triose-phosphate isomerase, EC 5.3.1.1
   Dihydroxyacetone phosphate <-> Glyceraldehyde 3-phosphate  (cytosol)
   Genes: tpiA

8. Glyceraldehyde-3-phosphate dehydrogenase, EC 1.2.1.59
   Glyceraldehyde 3-phosphate + NAD+ + Phosphate <-> 3-Phospho-D-glyceroyl phosphate + H+ + NADH  (cytosol)
   Genes: gap or CSAL_RS07520 or CSAL_RS07990

9. Glyceraldehyde-3-phosphate dehydrogenase (NAD(P)+) (phosphorylating), EC 1.2.1.59
   3-Phospho-D-glyceroyl phosphate + H+ + NADPH -> Glyceraldehyde 3-phosphate + NADP+ + Phosphate  (cytosol)
   Genes: CSAL_RS07520

10. Phosphoglycerate kinase, EC 2.7.2.3
   3-Phospho-D-glycerate + ATP <-> 3-Phospho-D-glyceroyl phosphate + ADP  (cytosol)
   Genes: CSAL_RS01860

11. Hexokinase (D-glucose:ATP), EC 2.7.1.2
   ATP + D-Glucose -> ADP + D-Glucose 6-phosphate + H+  (cytosol)
   Genes: glk or CSAL_RS08770

12. Glucose-6-phosphate isomerase, EC 5.3.1.9
   D-Glucose 6-phosphate <-> D-Fructose 6-phosphate  (cytosol)
   Genes: pgi or pgi

13. Phosphoglycerate mutase, EC 5.4.2.12
   D-Glycerate 2-phosphate <-> 3-Phospho-D-glycerate  (cytosol)
   Genes: gpmI or CSAL_RS00820 or CSAL_RS16365

Genes: fdhA, CSAL_RS04255, eno, fba, CSAL_RS01880, gap, CSAL_RS07520, CSAL_RS07990, glk, CSAL_RS08770, aceE, aceF, lpdA, CSAL_RS16310, pgi, CSAL_RS01860, gpmI, CSAL_RS00820, CSAL_RS16365, ppsA, pyk, fabF, tpiA